# Cornified envelope formation - Rhynchophorus ferrugineus (red palm weevil)
KEGG pathway rfg04382
Organism: Rhynchophorus ferrugineus (red palm weevil) (Eukaryotes > Animals > Insects > Coleoptera)
Projected from a reference pathway through KEGG orthologs, so not all of it need apply to this organism.
Class: Organismal Systems > Development and regeneration

[Genes]
  Spt-I (143193261): serine palmitoyltransferase [K00654; EC 2.3.1.50]
  143205246: serine palmitoyltransferase [K00654; EC 2.3.1.50]
  GlcT (143196964): ceramide glucosyltransferase [K00720; EC 2.4.1.80]
  143197135: furin-like protease 1 [K01349; EC 3.4.21.75]
  Pp2A-29B (143199624): (RefSeq) protein phosphatase PP2A regulatory subunit A isoform X1 [K03456]
  143200083: uncharacterized protein LOC143200083 [K03456]
  tws (143190232): (RefSeq) protein phosphatase 2 regulatory subunit tws isoform X1 [K04354]
  mts (143203058): (RefSeq) protein phosphatase 2 catalytic subunit mts isoform X1 [K04382; EC 3.1.3.16]
  Kdsr (143197080): 3-dehydrosphinganine reductase [K04708; EC 1.1.1.102]
  Col4a1 (143202219): collagen type IV alpha [K06237]
  vkg (143202220): collagen type IV alpha [K06237]
  LanA (143203633): laminin, alpha 3/5 [K06240]
  Fatp3 (143201188): solute carrier family 27 (fatty acid transporter), member 1/4 [K08745; EC 6.2.1.-]
  Fatp1 (143202856): solute carrier family 27 (fatty acid transporter), member 1/4 [K08745; EC 6.2.1.-]
  143191253: elongation of very long chain fatty acids protein 4 [K10249; EC 2.3.1.199]
  shot (143200778): dystonin [K10382]
  143201369: serine/threonine-protein phosphatase 2A regulatory subunit B'' subunit gamma-like [K11583]
  143202461: serine/threonine-protein phosphatase 2A regulatory subunit B'' subunit alpha-like isoform X1 [K11583]
  wdb (143195403): (RefSeq) serine/threonine-protein phosphatase regulatory subunit widerborst [K11584]
  143201238: serine/threonine-protein phosphatase 2A 56 kDa regulatory subunit gamma isoform-like isoform X1 [K11584]
  143196523: non-lysosomal glucosylceramidase [K17108; EC 3.2.1.45]
  Liprin-gamma (143198635): kazrin [K28344]
